# Cellular respiration > tricarboxylic acid cycle > succinate dehydrogenase complex

Organism: Triticum turgidum
Source: MapMan bin assignment (PLAZA 5.0)

Cellular respiration > tricarboxylic acid cycle > succinate dehydrogenase complex > components (23):
TRITD1Bv1G139830, TRITD7Bv1G121580, TRITD2Av1G139820, TRITD3Bv1G250460, TRITD7Av1G018130, TRITD5Av1G210000, TRITD4Av1G243620, TRITD7Av1G164560, TRITD2Av1G182050, TRITD2Av1G292820, TRITD2Bv1G092240, TRITD5Bv1G206580, TRITD2Bv1G149430, TRITD1Av1G153380, TRITD3Av1G257600, TRITD5Bv1G121140, TRITD7Av1G168140, TRITD7Bv1G125470, TRITD5Av1G138330, TRITD5Bv1G118160, TRITD2Av1G292730, TRITD2Av1G087220, TRITD2Bv1G120760

Cellular respiration > tricarboxylic acid cycle > succinate dehydrogenase complex > assembly (4):
TRITD2Av1G157390, TRITD5Bv1G218790, TRITD7Bv1G003850, TRITD5Av1G221120

Identifier: 2.3.6
Parent bin: Cellular respiration > tricarboxylic acid cycle
Child terms with annotated genes: Cellular respiration > tricarboxylic acid cycle > succinate dehydrogenase complex > components (23); Cellular respiration > tricarboxylic acid cycle > succinate dehydrogenase complex > assembly (4)
